Organism: Utricularia gibba
Source: MapMan bin assignment (PLAZA 5.0)

Genes assigned to this bin (5):
unitig_26.g9451 unitig_22.g6108 unitig_578.g15870 unitig_88.g27789 unitig_749.g13579

MapMan bin: RNA processing > RNA modification > mRNA methylation > N6-methyladenosine methylation reading > methylation reader (ECT)
Identifier: 16.5.8.2.1
Parent bin: RNA processing > RNA modification > mRNA methylation > N6-methyladenosine methylation reading
